D-ribose degradation in Palleronia aestuarii

Class: Carbohydrate metabolism. Proteins placed by automatic annotation (unreviewed entries).

Sub-pathway: D-ribose 5-phosphate from beta-D-ribopyranose
Step 2 of 2: ribokinase (EC 2.7.1.15). Genes: rbsK (LX81_03720, A0A2W7MWM3), rbsK (LX81_01882, A0A2W7NA47)
  D-ribose + ATP = D-ribose 5-phosphate + ADP + H(+) [RHEA:13697]
